# Amino acid metabolism > biosynthesis > glutamate family > glutamate-derived amino acids > ornithine > N2-acetylornithine:glutamate acetyltransferase

Organism: Oropetium thomaeum
Source: MapMan bin assignment (PLAZA 5.0)

Genes assigned to this bin (1):
- Ot_Chr4_g00909

Identifier: 4.1.1.1.1.5
Parent bin: Amino acid metabolism > biosynthesis > glutamate family > glutamate-derived amino acids > ornithine
